A KEGG organism pathway
Organism: Streptomyces deccanensis (Prokaryotes > Bacteria > Actinomycetota > Streptomyces)
The steps and any description are KEGG's general ones. This genome's genes are matched to them by orthology.

Reaction sequence 1:
1. L-Valine <=> 3-Methyl-2-oxobutanoic acid. L-Valine + 2-Oxoglutarate <=> 3-Methyl-2-oxobutanoic acid + L-Glutamate (R01214, EC 2.6.1.42). Catalysed by branched-chain amino acid aminotransferase: L3078_32145, L3078_08770.
2. 3-Methyl-2-oxobutanoic acid => 2-Dehydropantoate. 5,10-Methylenetetrahydrofolate + 3-Methyl-2-oxobutanoic acid + H2O <=> Tetrahydrofolate + 2-Dehydropantoate (R01226, EC 2.1.2.11). Catalysed by 3-methyl-2-oxobutanoate hydroxymethyltransferase: panB (L3078_13155).
3. 2-Dehydropantoate <=> (R)-Pantoate. (R)-Pantoate + NADP+ <=> 2-Dehydropantoate + NADPH + H+ (R02472, EC 1.1.1.169). Catalysed by 2-dehydropantoate 2-reductase: L3078_37965, L3078_13950.
4. New starting compound: L-Aspartate => beta-Alanine. L-Aspartate <=> beta-Alanine + CO2 (R00489, EC 4.1.1.11). Catalysed by aspartate 1-decarboxylase: L3078_39610.
5. (R)-Pantoate + beta-Alanine => Pantothenate. ATP + (R)-Pantoate + beta-Alanine <=> AMP + Diphosphate + Pantothenate (R02473, EC 6.3.2.1). Catalysed by pantoate--beta-alanine ligase: panC (L3078_26720).

Reaction sequence 2:
1. Pantothenate => D-4'-Phosphopantothenate. ATP + Pantothenate <=> ADP + D-4'-Phosphopantothenate (R03018, EC 2.7.1.33). Catalysed by type I pantothenate kinase: coaA (L3078_28320); type III pantothenate kinase: L3078_26735.
2. D-4'-Phosphopantothenate => (R)-4'-Phosphopantothenoyl-L-cysteine. CTP + D-4'-Phosphopantothenate + L-Cysteine <=> CMP + Diphosphate + (R)-4'-Phosphopantothenoyl-L-cysteine (R04231, EC 6.3.2.5). Catalysed by phosphopantothenoylcysteine decarboxylase / phosphopantothenate---cysteine ligase: coaBC (L3078_08400).
3. (R)-4'-Phosphopantothenoyl-L-cysteine => Pantetheine 4'-phosphate. (R)-4'-Phosphopantothenoyl-L-cysteine <=> Pantetheine 4'-phosphate + CO2 (R03269, EC 4.1.1.36). Catalysed by phosphopantothenoylcysteine decarboxylase / phosphopantothenate---cysteine ligase: coaBC.
4. Pantetheine 4'-phosphate <=> Dephospho-CoA. ATP + Pantetheine 4'-phosphate <=> Diphosphate + Dephospho-CoA (R03035, EC 2.7.7.3). Catalysed by pantetheine-phosphate adenylyltransferase: coaD (L3078_32375).
5. Dephospho-CoA => CoA. ATP + Dephospho-CoA <=> ADP + CoA (R00130, EC 2.7.1.24). Catalysed by dephospho-CoA kinase: coaE (L3078_11750).

Further reactions:
3-Aminopropanal => beta-Alanine. 3-Aminopropanal + NAD+ + H2O <=> beta-Alanine + NADH + H+ (R00904, EC 1.2.1.3). Catalysed by aldehyde dehydrogenase (NAD+): L3078_09790, L3078_26545, L3078_29235, L3078_36010, L3078_36925, L3078_04075, L3078_13755.
CoA + Apo-[acyl-carrier protein] => Acyl-carrier protein + Adenosine 3',5'-bisphosphate. CoA + Apo-[acyl-carrier protein] <=> Adenosine 3',5'-bisphosphate + Acyl-carrier protein (R01625, EC 2.7.8.7, 2.7.8.-). Catalysed by holo-[acyl-carrier protein] synthase: L3078_28335; 4'-phosphopantetheinyl transferase: L3078_20735.
Pyruvate => (S)-2-Acetolactate. (S)-2-Acetolactate + CO2 <=> 2 Pyruvate (R00226, EC 2.2.1.6). Catalysed by acetolactate synthase I/II/III large subunit: L3078_16790, L3078_40040, L3078_32065; acetolactate synthase I/III small subunit: ilvN (L3078_32070).
(S)-2-Acetolactate => (R)-2,3-Dihydroxy-3-methylbutanoate. (R)-2,3-Dihydroxy-3-methylbutanoate + NADP+ <=> (S)-2-Acetolactate + NADPH + H+ (R04439, EC 1.1.1.86). Catalysed by ketol-acid reductoisomerase: ilvC (L3078_32075), L3078_04900.
(R)-2,3-Dihydroxy-3-methylbutanoate => 3-Methyl-2-oxobutanoic acid. (R)-2,3-Dihydroxy-3-methylbutanoate <=> 3-Methyl-2-oxobutanoic acid + H2O (R04441, EC 4.2.1.9). Catalysed by dihydroxy-acid dehydratase: ilvD (L3078_26870).
5,6-Dihydrouracil => 3-Ureidopropionate. 5,6-Dihydrouracil + H2O <=> 3-Ureidopropionate (R02269, EC 3.5.2.2). Catalysed by dihydropyrimidinase: hydA (L3078_37365).
3-Ureidopropionate => beta-Alanine. 3-Ureidopropionate + H2O <=> beta-Alanine + CO2 + Ammonia (R00905, EC 3.5.1.6). Catalysed by beta-ureidopropionase: L3078_37345, L3078_37360; beta-ureidopropionase / N-carbamoyl-L-amino-acid hydrolase: L3078_18660.
Pantetheine => Pantetheine 4'-phosphate. ATP + Pantetheine <=> ADP + Pantetheine 4'-phosphate (R02971, EC 2.7.1.33). Catalysed by type I pantothenate kinase: coaA; type III pantothenate kinase: L3078_26735.
N-((R)-Pantothenoyl)-L-cysteine => (R)-4'-Phosphopantothenoyl-L-cysteine. ATP + N-((R)-Pantothenoyl)-L-cysteine <=> ADP + (R)-4'-Phosphopantothenoyl-L-cysteine (R04391, EC 2.7.1.33). Catalysed by type I pantothenate kinase: coaA; type III pantothenate kinase: L3078_26735.

This pathway is Pantothenate and CoA biosynthesis - Streptomyces deccanensis.
KEGG pathway sdec00770
Class: Metabolism > Metabolism of cofactors and vitamins

Modules complete in this genome:
Valine/isoleucine biosynthesis, pyruvate => valine / 2-oxobutanoate => isoleucine (M00019)
Pantothenate biosynthesis, valine/L-aspartate => pantothenate (M00119)
Coenzyme A biosynthesis, pantothenate => CoA (M00120)
